Chlorophyll a biosynthesis I

Organism: Triticum turgidum
Source: Plant Reactome R-TTU-1119412

Inferred computationally, by protein orthology, from the curated rice pathway; names of forms and residue numbers follow that pathway's proteins.

Parent pathway: Cofactor biosyntheses

Steps:

Step 1: chlorophyllide a+phytyl-PP->chlorophyll a+diphosphate
Inputs: chlorophyllide a + phytyl-PP
Outputs: chlorophyll a + PPi
Compartment: plastid stroma
Catalysed by: Homologues of chlorophyll synthetase (LOC_OS05G28200.1), chlorophyll synthetase activity (EC 2.5.1.62)
Where:
  phytyl-PP = (E)-3,7,11,15-tetramethylhexadec-2-en-1-yl diphosphate
  Homologues of chlorophyll synthetase (LOC_OS05G28200.1) = any of TRITD1Av1G143790, TRITD1Bv1G136060

Genes (2): TRITD1Av1G143790, TRITD1Bv1G136060